Organism: Saccharum spontaneum
Source: WildsugarcaneCyc enzyme list, placed on PMN pathways by enzyme name (computationally predicted pathway/genome database)

Reaction steps:
1. prenyl diphosphate <=> 3-methylbut-3-en-1-yl diphosphate (EC 5.3.3.2)
   enzyme: isopentenyl-diphosphate Delta-isomerase, encoded by SSPON.02G0006000-1A, SSPON.07G0007940-1A, SSPON.07G0007940-2B, SSPON.07G0007940-3C, SSPON.07G0007940-4D, SSPON.02G0006000-2C, SSPON.02G0006000-3D, SSPON.04G0001760-2C
2. prenyl diphosphate + 3-methylbut-3-en-1-yl diphosphate => geranyl diphosphate + diphosphate (EC 2.5.1.1)
   enzyme: geranyl diphosphate synthase, encoded by SSPON.02G0034600-1B, SSPON.02G0034600-2C, SSPON.04G0012160-1A, SSPON.02G0034600-3D
3. geranyl diphosphate + 3-methylbut-3-en-1-yl diphosphate => (2E,6E)-farnesyl diphosphate + diphosphate (EC 2.5.1.10)
   enzyme: farnesyl diphosphate synthase, encoded by SSPON.03G0008130-1A, SSPON.03G0008130-1P, SSPON.05G0001980-1A, SSPON.03G0008130-2B, SSPON.03G0008130-2P, SSPON.02G0025220-1A, SSPON.05G0001980-1P, SSPON.02G0025220-2C, SSPON.02G0034600-1B, SSPON.03G0041150-2P, SSPON.03G0041150-1C, SSPON.03G0041150-1P, SSPON.02G0034600-2C, SSPON.03G0008130-3D, SSPON.02G0034600-3D
   follows step 1
4. (2E,6E)-farnesyl diphosphate + 3-methylbut-3-en-1-yl diphosphate => geranylgeranyl diphosphate + diphosphate (EC 2.5.1.29)
   enzyme: geranylgeranyl diphosphate synthase, encoded by SSPON.04G0012160-2D, SSPON.03G0008130-1A, SSPON.03G0008130-1P, SSPON.03G0017770-1A, SSPON.03G0008130-2B, SSPON.03G0008130-2P, SSPON.02G0025220-1A, SSPON.07G0001290-3C, SSPON.02G0025220-2C, SSPON.02G0034600-1B, SSPON.03G0041150-2P, SSPON.07G0030070-1C, SSPON.03G0041150-1C, SSPON.03G0041150-1P, SSPON.03G0041150-2D, SSPON.03G0017770-2C, SSPON.02G0034600-2C, SSPON.03G0008120-3D, SSPON.03G0008130-3D, SSPON.04G0012160-1A, SSPON.02G0034600-3D
5. H+ + pyruvate + D-glyceraldehyde 3-phosphate => 1-deoxy-D-xylulose 5-phosphate + CO2 (EC 2.2.1.7)
   enzyme: 1-deoxy-D-xylulose-5-phosphate synthase, encoded by SSPON.02G0023070-1A, SSPON.07G0023820-1B, SSPON.07G0023820-2C, SSPON.07G0008160-3D, SSPON.02G0023070-2B, SSPON.08G0015440-1A, SSPON.08G0015440-2D
6. 1-deoxy-D-xylulose 5-phosphate + NADPH + H+ => 2-C-methyl-D-erythritol 4-phosphate + NADP+ (EC 1.1.1.267)
   enzyme: 1-deoxy-D-xylulose 5-phosphate reductoisomerase, encoded by SSPON.03G0018420-1A, SSPON.02G0023070-1A, SSPON.02G0023070-2B, SSPON.03G0018420-2C, SSPON.03G0018420-3D
7. H+ + 2-C-methyl-D-erythritol 4-phosphate + CTP => 4-(cytidine 5'-diphospho)-2-C-methyl-D-erythritol + diphosphate (EC 2.7.7.60)
   enzyme: 2-C-methyl-D-erythritol 4-phosphate cytidylyltransferase, encoded by SSPON.07G0032580-1C
8. 4-(cytidine 5'-diphospho)-2-C-methyl-D-erythritol + ATP => H+ + 2-phospho-4-(cytidine 5'-diphospho)-2-C-methyl-D-erythritol + ADP (EC 2.7.1.148)
   enzyme: 4-(cytidine 5'-diphospho)-2-C-methyl-D-erythritol kinase, encoded by SSPON.03G0045380-1D
9. 2-phospho-4-(cytidine 5'-diphospho)-2-C-methyl-D-erythritol => 2-C-methyl-D-erythritol-2,4-cyclodiphosphate + CMP (EC 4.6.1.12)
   enzyme: 2-C-methyl-D-erythritol 2,4-cyclodiphosphate synthase, encoded by SSPON.04G0023590-2D, SSPON.04G0006270-1A, SSPON.04G0023590-1B
10. 2-C-methyl-D-erythritol-2,4-cyclodiphosphate + a reduced flavodoxin => (E)-4-hydroxy-3-methylbut-2-en-1-yl diphosphate + an oxidized flavodoxin + H2O + H+ (EC 1.17.7.3)
   no enzyme is linked to this step in the database
11. (E)-4-hydroxy-3-methylbut-2-en-1-yl diphosphate + 2 reduced ferredoxin [iron-sulfur] cluster + 2 H+ => 3-methylbut-3-en-1-yl diphosphate + 2 oxidized ferredoxin [iron-sulfur] cluster + H2O (EC 1.17.7.4)
   enzyme: isopentenyl-diphosphate:NAD(P)+ oxidoreductase, encoded by SSPON.01G0046630-2D, SSPON.01G0061240-1D, SSPON.01G0061250-1D, SSPON.01G0046630-1B, SSPON.01G0030460-2B
12. (E)-4-hydroxy-3-methylbut-2-en-1-yl diphosphate + 2 reduced ferredoxin [iron-sulfur] cluster + 2 H+ => prenyl diphosphate + 2 oxidized ferredoxin [iron-sulfur] cluster + H2O (EC 1.17.7.4)
   enzyme: dimethylallyl-diphosphate:NAD(P)+ oxidoreductase, encoded by SSPON.01G0046630-2D, SSPON.01G0061240-1D, SSPON.01G0061250-1D, SSPON.01G0046630-1B, SSPON.01G0030460-2B
   follows step 10

Genes (51): SSPON.02G0006000-1A, SSPON.07G0007940-1A, SSPON.07G0007940-2B, SSPON.07G0007940-3C, SSPON.07G0007940-4D, SSPON.02G0006000-2C, SSPON.02G0006000-3D, SSPON.04G0001760-2C, SSPON.02G0034600-1B, SSPON.02G0034600-2C, SSPON.04G0012160-1A, SSPON.02G0034600-3D, SSPON.03G0008130-1A, SSPON.03G0008130-1P, SSPON.05G0001980-1A, SSPON.03G0008130-2B, SSPON.03G0008130-2P, SSPON.02G0025220-1A, SSPON.05G0001980-1P, SSPON.02G0025220-2C, SSPON.03G0041150-2P, SSPON.03G0041150-1C, SSPON.03G0041150-1P, SSPON.03G0008130-3D, SSPON.04G0012160-2D, SSPON.03G0017770-1A, SSPON.07G0001290-3C, SSPON.07G0030070-1C, SSPON.03G0041150-2D, SSPON.03G0017770-2C, SSPON.03G0008120-3D, SSPON.02G0023070-1A, SSPON.07G0023820-1B, SSPON.07G0023820-2C, SSPON.07G0008160-3D, SSPON.02G0023070-2B, SSPON.08G0015440-1A, SSPON.08G0015440-2D, SSPON.03G0018420-1A, SSPON.03G0018420-2C, SSPON.03G0018420-3D, SSPON.07G0032580-1C, SSPON.03G0045380-1D, SSPON.04G0023590-2D, SSPON.04G0006270-1A, SSPON.04G0023590-1B, SSPON.01G0046630-2D, SSPON.01G0061240-1D, SSPON.01G0061250-1D, SSPON.01G0046630-1B, SSPON.01G0030460-2B

This is the pathway superpathway of geranylgeranyl diphosphate biosynthesis II (via MEP)

Identifier: PWY-5121
Synonyms: GGPP biosynthesis II (plastidic)
Pathway class: Diterpenoid Biosynthesis; Geranylgeranyl Diphosphate Biosynthesis
Sub-pathways: geranylgeranyl diphosphate biosynthesis; trans, trans-farnesyl diphosphate biosynthesis; methylerythritol phosphate pathway I
Evidence in the reference record: computational

Summary (from the reference record of this pathway):
Geranylgeranyl diphosphate (also known as geranylgeranyl pyrophosphate, or GGPP) is a crucial compound involved in the biosynthesis of a number of classes of metabolites and geranylgeranyl diphosphate is also used in posttranslational modifications of proteins (geranylgeranylation) which is important for membrane adhesion as well as the function of some proteins [PMID 11500541, 16183844]. In Arabidopsis, GGPP can be made in the cytosol, via mevalonate (shown in superpathway of geranylgeranyldiphosphate biosynthesis I (via mevalonate)) or in the plastid, via MEP, (depicted in this pathway). The GGPP made in these different locations has different fates. In plants, cytosolic GGPP is mainly used in the geranylgeranylation of proteins [PMID 12427975]. The GGPP synthesized in the plastids is an intermediate in the biosynthesis of essentail compounds such as chlorophylls, carotenoids, tocopherols, plastoquinones, and gibberellins [PMID 12427975], as well as a variety of secondary metabolites. GGPP may be synthesized from (2E,6E)-farnesyl diphosphate either by dedicated enzymes, such as the farnesyltranstransferase of Saccharomyces cerevisiae S288C, or by the action of polyprenyl transferases such as the solanesyl diphosphate synthase from Rhodobacter capsulatus or octaprenyl diphosphate synthase from Escherichia coli K12. It should be noted that the building blocks for (2E,6E)-farnesyl diphosphate are synthesized in different organisms by different pathways. While most eukaryotes and some bacteria use the mevalonate pathway I, most bacteria, as well as green algae utilize the methylerythritol phosphate pathway I (as described in the two superpathways superpathway of geranylgeranyldiphosphate biosynthesis I (via mevalonate) and superpathway of geranylgeranyl diphosphate biosynthesis II (via MEP)).
